FAD biosynthesis in Bifidobacterium thermophilum RBL67

Class: Cofactor biosynthesis. Proteins placed by automatic annotation (unreviewed entries).

Sub-pathway: FAD from FMN
Step 1 of 1: FAD synthase (EC 2.7.7.2); riboflavin kinase (EC 2.7.1.26). Genes: D805_1417 (M4RHM1)
  FMN + ATP + H(+) = FAD + diphosphate [RHEA:17237]
  riboflavin + ATP = FMN + ADP + H(+) [RHEA:14357]
